EMBL GEMs Sphingobium phenoxybenzoativorans SC 3: Alanine and Aspartate Metabolism
Organism: Sphingobium phenoxybenzoativorans SC 3
6 reactions and 7 genes.
The model file names no subsystems; reactions are grouped by the subsystem or pathway that their identifiers have in BiGG, VMH, KEGG or MetaCyc, so a group may be only a fragment of its pathway.

1. Alanine racemase (ALAR), EC 5.1.1.1
   L-Alanine ⇌ D-Alanine  (cytosol)
   Genes: WP_070153379.1

2. L-alanine transaminase (ALATA_L), EC 2.6.1.2
   2-Oxoglutarate + L-Alanine ⇌ L-Glutamate + Pyruvate  (cytosol)
   Genes: WP_070154421.1

3. Aspartate transaminase (ASPTA), EC 2.6.1.1
   2-Oxoglutarate + L-Aspartate ⇌ L-Glutamate + Oxaloacetate  (cytosol)
   Genes: WP_070157870.1 or WP_083276875.1

4. L-asparaginase (ASNN), EC 3.5.1.38
   L-Asparagine + H2O → L-Aspartate + Ammonium  (cytosol)
   Genes: WP_070153925.1

5. Asparagine synthase (glutamine-hydrolysing) (ASNS1), EC 6.3.5.4
   L-Aspartate + ATP + L-Glutamine + H2O → AMP + L-Asparagine + L-Glutamate + H+ + Diphosphate  (cytosol)
   Genes: WP_070151152.1

6. L-aspartate oxidase (ASPO1), EC 1.4.3.2
   L-Aspartate + H2O + O2 → Hydrogen peroxide + Ammonium + Oxaloacetate  (cytosol)
   Genes: WP_070153116.1